MapMan bin: Redox homeostasis > enzymatic reactive oxygen scavenging > superoxide dismutase activities > copper/zinc superoxide dismutase (CSD)
Species: Coffea canephora
Database: MapMan bin assignment (PLAZA 5.0)
Identifier: 10.2.1.3
Parent bin: Redox homeostasis > enzymatic reactive oxygen scavenging > superoxide dismutase activities

Genes assigned to this bin (5):
Cc01_g10280, Cc06_g23140, Cc03_g02460, Cc02_g32280, Cc06_g23170
